Vancomycin resistance - Massilia sp. WG5
KEGG pathway masw01502
Organism: Massilia sp. WG5 (Prokaryotes > Bacteria > Betaproteobacteria > Massilia)
Genes are placed on KEGG's reference pathway by orthology. The organism may not use every step.
Class: Human Diseases > Drug resistance: antimicrobial

[Genes]
  AM586_00720: D-alanyl-D-alanine dipeptidase [K08641; EC 3.4.13.22]
  AM586_05785: D-alanine--D-alanine ligase [K01921; EC 6.3.2.4]
  AM586_16060: alanine racemase [K01775; EC 5.1.1.1]
  AM586_10675: alanine racemase [K01775; EC 5.1.1.1]
  AM586_05755: UDP-N-acetylmuramoyl-tripeptide--D-alanyl-D-alanine ligase [K01929; EC 6.3.2.10]
  AM586_05760: phospho-N-acetylmuramoyl-pentapeptide-transferase [K01000; EC 2.7.8.13]
  AM586_05775: UDP-N-acetylglucosamine--N-acetylmuramyl-(pentapeptide) pyrophosphoryl-undecaprenol N-acetylglucosamine transferase [K02563; EC 2.4.1.227]
